OR6Q1: predicted functional interactions
Reactome functional interaction network. Organism: Homo sapiens.

OR6Q1 has a predicted functional interaction (classifier score) with OR1A1 (0.89), OR5P2 (0.92), OR5P3 (0.92), OR8B8 (0.92), OR8D1 (0.92), OR8D2 (0.91).